Nonribosomal peptide structures - Companilactobacillus farciminis
KEGG pathway lfm01054
Organism: Companilactobacillus farciminis (Prokaryotes > Bacteria > Bacilli > Companilactobacillus)
Projected from a reference pathway through KEGG orthologs, so not all of it need apply to this organism.
Class: Metabolism > Metabolism of terpenoids and polyketides

Genes
  LF20184_12275: aspartate racemase [K01779; EC 5.1.1.13]
